EMBL GEMs Streptacidiphilus albus JL83: Alanine and Aspartate Metabolism
Organism: Streptacidiphilus albus JL83
7 reactions and 15 genes.
The model file names no subsystems; reactions are grouped by the subsystem or pathway that their identifiers have in BiGG, VMH, KEGG or MetaCyc, so a group may be only a fragment of its pathway.

1. Alanine racemase, EC 5.1.1.1
   L-Alanine ⇌ D-Alanine  (cytosol)
   Genes: WP_081982559.1

2. L-alanine transaminase, EC 2.6.1.2
   2-Oxoglutarate + L-Alanine ⇌ L-Glutamate + Pyruvate  (cytosol)
   Genes: WP_034088708.1 or WP_034090866.1 or WP_034091398.1

3. Aspartate transaminase, EC 2.6.1.1
   2-Oxoglutarate + L-Aspartate ⇌ L-Glutamate + Oxaloacetate  (cytosol)
   Genes: WP_034088708.1 or WP_034093110.1 or WP_042437274.1 or WP_042438023.1 or WP_042439293.1

4. L-asparaginase, EC 3.5.1.38
   L-Asparagine + H2O → L-Aspartate + Ammonium  (periplasm)
   Genes: WP_034087659.1 or WP_042440203.1

5. L-asparaginase, EC 3.5.1.38
   L-Asparagine + H2O → L-Aspartate + Ammonium  (cytosol)
   Genes: WP_042440203.1 or WP_081983468.1

6. Asparagine synthase (glutamine-hydrolysing), EC 6.3.5.4
   L-Aspartate + ATP + L-Glutamine + H2O → AMP + L-Asparagine + L-Glutamate + H+ + Diphosphate  (cytosol)
   Genes: WP_034087203.1 or WP_034090663.1 or WP_034091056.1

7. L-aspartate oxidase, EC 1.4.3.2
   L-Aspartate + H2O + O2 → Hydrogen peroxide + Ammonium + Oxaloacetate  (cytosol)
   Genes: WP_042438226.1

Genes: WP_081982559.1, WP_034088708.1, WP_034090866.1, WP_034091398.1, WP_042440203.1, WP_081983468.1, WP_034087659.1, WP_034087203.1, WP_034090663.1, WP_034091056.1, WP_042438226.1, WP_034093110.1, WP_042437274.1, WP_042438023.1, WP_042439293.1